L-histidine biosynthesis in Chitinophaga terrae (ex Kim and Jung 2007)

Class: Amino-acid biosynthesis. Proteins placed by automatic annotation (unreviewed entries).

Sub-pathway: L-histidine from 5-phospho-alpha-D-ribose 1-diphosphate
Step 1 of 9: ATP phosphoribosyltransferase (EC 2.4.2.17). Genes: hisG (SAMN05660909_01392, A0A1H4A0B5)
  1-(5-phospho-beta-D-ribosyl)-ATP + diphosphate = 5-phospho-alpha-D-ribose 1-diphosphate + ATP [RHEA:18473]
Step 3 of 9: phosphoribosyl-AMP cyclohydrolase (EC 3.5.4.19); phosphoribosyl-ATP diphosphatase (EC 3.6.1.31). Genes: hisI (SAMN05660909_01378, A0A1H3ZZF2)
  1-(5-phospho-beta-D-ribosyl)-5'-AMP + H2O = 1-(5-phospho-beta-D-ribosyl)-5-[(5-phospho-beta-D-ribosylamino)methylideneamino]imidazole-4-carboxamide [RHEA:20049]
  1-(5-phospho-beta-D-ribosyl)-ATP + H2O = 1-(5-phospho-beta-D-ribosyl)-5'-AMP + diphosphate + H(+) [RHEA:22828]
Step 4 of 9: 1-(5-phosphoribosyl)-5-[(5-phosphoribosylamino)methylideneamino]imidazole-4-carboxamide isomerase (EC 5.3.1.16). Genes: hisA (SAMN05660909_01380, A0A1H3ZZH6)
  1-(5-phospho-beta-D-ribosyl)-5-[(5-phospho-beta-D-ribosylamino)methylideneamino]imidazole-4-carboxamide = 5-[(5-phospho-1-deoxy-D-ribulos-1-ylimino)methylamino]-1-(5-phospho-beta-D-ribosyl)imidazole-4-carboxamide [RHEA:15469]
Step 5 of 9: imidazole glycerol-phosphate synthase (EC 4.3.2.10). Genes: hisF (SAMN05660909_01379, A0A1H3ZYS4)
  5-[(5-phospho-1-deoxy-D-ribulos-1-ylimino)methylamino]-1-(5-phospho-beta-D-ribosyl)imidazole-4-carboxamide + L-glutamine = D-erythro-1-(imidazol-4-yl)glycerol 3-phosphate + 5-amino-1-(5-phospho-beta-D-ribosyl)imidazole-4-carboxamide + L-glutamate + H(+) [RHEA:24793]
Step 5 of 9: imidazole glycerol-phosphate synthase (EC 4.3.2.10); glutaminase (EC 3.5.1.2). Genes: hisH (SAMN05660909_01381, A0A1H3ZZT4)
  5-[(5-phospho-1-deoxy-D-ribulos-1-ylimino)methylamino]-1-(5-phospho-beta-D-ribosyl)imidazole-4-carboxamide + L-glutamine = D-erythro-1-(imidazol-4-yl)glycerol 3-phosphate + 5-amino-1-(5-phospho-beta-D-ribosyl)imidazole-4-carboxamide + L-glutamate + H(+) [RHEA:24793]
  L-glutamine + H2O = L-glutamate + NH4(+) [RHEA:15889]
Step 6 of 9: imidazoleglycerol-phosphate dehydratase (EC 4.2.1.19); histidinol-phosphatase (EC 3.1.3.15). Genes: hisB (SAMN05660909_01389, A0A1H3ZZH0)
  D-erythro-1-(imidazol-4-yl)glycerol 3-phosphate = 3-(imidazol-4-yl)-2-oxopropyl phosphate + H2O [RHEA:11040]
  L-histidinol phosphate + H2O = L-histidinol + phosphate [RHEA:14465]
Step 7 of 9: histidinol-phosphate transaminase (EC 2.6.1.9). Genes: hisC (SAMN05660909_01390, A0A1H4A011)
  L-histidinol phosphate + 2-oxoglutarate = 3-(imidazol-4-yl)-2-oxopropyl phosphate + L-glutamate [RHEA:23744]
Step 9 of 9: histidinol dehydrogenase (EC 1.1.1.23). Genes: hisD (SAMN05660909_01391, A0A1H4A067)
  L-histidinol + 2 NAD(+) + H2O = L-histidine + 2 NADH + 3 H(+) [RHEA:20641]
